Glutathione metabolism - Planococcus shixiaomingii
KEGG pathway pshx00480
Organism: Planococcus shixiaomingii (Prokaryotes > Bacteria > Bacilli > Planococcus)
Derived from the reference map by orthology, which does not show that the pathway is active here.
Only part of this genome's gene assignments is listed here.
Class: Metabolism > Metabolism of other amino acids

## Reactions
5-Oxoproline => L-Glutamate. ATP + 5-Oxoproline + 2 H2O <=> ADP + Orthophosphate + L-Glutamate (R00251, EC 3.5.2.9). Catalysed by 5-oxoprolinase (ATP-hydrolysing) subunit A: QWY21_01170.
Glutathione => Glutathione disulfide. Hydrogen peroxide + 2 Glutathione <=> Glutathione disulfide + 2 H2O (R00274, EC 1.11.1.9). Catalysed by glutathione peroxidase: QWY21_00055, QWY21_04710.
Glutathione => Cys-Gly + L-Glutamate. Glutathione + H2O <=> Cys-Gly + L-Glutamate (R00494, EC 3.4.19.13). Catalysed by gamma-glutamyltranspeptidase / glutathione hydrolase: ggt (QWY21_04165), QWY21_16385.
Cys-Gly => Glycine + L-Cysteine. Cys-Gly + H2O <=> L-Cysteine + Glycine (R00899, EC 3.4.11.1). Catalysed by leucyl aminopeptidase: QWY21_06655.
Glutathione + L-Amino acid => (5-L-Glutamyl)-L-amino acid + Cys-Gly. Glutathione + L-Amino acid <=> Cys-Gly + (5-L-Glutamyl)-L-amino acid (R01262, EC 2.3.2.2). Catalysed by gamma-glutamyltranspeptidase / glutathione hydrolase: ggt, QWY21_16385.
R-S-Glutathione => R-S-Cysteinylglycine + L-Glutamate. R-S-Glutathione + H2O <=> R-S-Cysteinylglycine + L-Glutamate (R03916, EC 2.3.2.2). Catalysed by gamma-glutamyltranspeptidase / glutathione hydrolase: ggt, QWY21_16385.
R-S-Cysteinylglycine => S-Substituted L-cysteine + Glycine. R-S-Cysteinylglycine + H2O <=> S-Substituted L-cysteine + Glycine (R04951, EC 3.4.11.1). Catalysed by leucyl aminopeptidase: QWY21_06655.
NADP+ => NADPH. Isocitrate + NADP+ <=> 2-Oxoglutarate + CO2 + NADPH + H+ (R00267, EC 1.1.1.42). Catalysed by isocitrate dehydrogenase: icd (QWY21_07430).
NADP+ => NADPH. 6-Phospho-D-gluconate + NADP+ <=> D-Ribulose 5-phosphate + CO2 + NADPH + H+ (R01528, EC 1.1.1.44). Catalysed by 6-phosphogluconate dehydrogenase: gndA (QWY21_16550).
NADP+ => NADPH. beta-D-Glucose 6-phosphate + NADP+ <=> D-Glucono-1,5-lactone 6-phosphate + NADPH + H+ (R02736, EC 1.1.1.363, 1.1.1.49). Catalysed by glucose-6-phosphate 1-dehydrogenase: zwf (QWY21_16555).
Putrescine => Spermidine. S-Adenosylmethioninamine + Putrescine <=> 5'-Methylthioadenosine + Spermidine (R01920, EC 2.5.1.16). Catalysed by spermidine synthase: speE (QWY21_15810), QWY21_19025.
Cadaverine => Aminopropylcadaverine. S-Adenosylmethioninamine + Cadaverine <=> 5'-Methylthioadenosine + Aminopropylcadaverine (R08359, EC 2.5.1.16). Catalysed by spermidine synthase: speE, QWY21_19025.
